Pentose phosphate pathway in Shewanella livingstonensis

Class: Carbohydrate degradation. Proteins placed by automatic annotation (unreviewed entries).

Sub-pathway: D-ribose 5-phosphate from D-ribulose 5-phosphate (non-oxidative stage)
Step 1 of 1: ribose-5-phosphate isomerase (EC 5.3.1.6). Genes: rpiA (EGC82_05895, A0A3G8LT05)
  aldehydo-D-ribose 5-phosphate = D-ribulose 5-phosphate [RHEA:14657]

Sub-pathway: D-glyceraldehyde 3-phosphate and beta-D-fructose 6-phosphate from D-ribose 5-phosphate and D-xylulose 5-phosphate (non-oxidative stage)
Step 2 of 3: transaldolase (EC 2.2.1.2). Genes: tal (EGC82_11050, A0A3G8LUD4), tal (EGC82_16675, A0A3G8LX52)
  D-sedoheptulose 7-phosphate + D-glyceraldehyde 3-phosphate = D-erythrose 4-phosphate + beta-D-fructose 6-phosphate [RHEA:17053]

Sub-pathway: D-ribulose 5-phosphate from D-glucose 6-phosphate (oxidative stage)
Step 1 of 3: glucose-6-phosphate dehydrogenase (NADP(+)) (EC 1.1.1.49); glucose-6-phosphate dehydrogenase [NAD(P)(+)] (EC 1.1.1.363). Genes: zwf (EGC82_12085, A0A3G8LUW1)
  D-glucose 6-phosphate + NADP(+) = 6-phospho-D-glucono-1,5-lactone + NADPH + H(+) [RHEA:15841]
Step 2 of 3: 6-phosphogluconolactonase (EC 3.1.1.31). Genes: pgl (EGC82_12080, A0A3G8LWA6)
  6-phospho-D-glucono-1,5-lactone + H2O = 6-phospho-D-gluconate + H(+) [RHEA:12556]
Step 3 of 3: phosphogluconate dehydrogenase (NADP(+)-dependent, decarboxylating) (EC 1.1.1.44). Genes: gndA (EGC82_15525, A0A3G8LW70)
  6-phospho-D-gluconate + NADP(+) = D-ribulose 5-phosphate + CO2 + NADPH [RHEA:10116]
